Pathway: Basal transcription factors - Brettanomyces nanus
KEGG pathway bnn03022
Organism: Brettanomyces nanus (Eukaryotes > Fungi > Ascomycetes > Pichiomycetes)
Derived from the reference map by orthology, which does not show that the pathway is active here.
Class: Genetic Information Processing > Transcription

## Genes
* FOA43_004583: uncharacterized protein [K03122]
* TOA2 (FOA43_003584): Transcription initiation factor IIA small chain (TFIIA 13.5 kDa subunit) [K03123]
* FOA43_001365: uncharacterized protein [K03124]
* TBP1 (FOA43_001223): TATA-binding protein [K03120]
* FOA43_001416: uncharacterized protein [K23358; EC 2.3.1.48]
* FOA43_000288: uncharacterized protein [K03128]
* FOA43_002800: uncharacterized protein [K03132]
* FOA43_000849: uncharacterized protein [K14649]
* FOA43_002674: uncharacterized protein [K03134]
* FOA43_000314: uncharacterized protein [K03130]
* FOA43_003468: uncharacterized protein [K03126]
* FOA43_001373: uncharacterized protein [K03131]
* FOA43_003059: uncharacterized protein [K03133]
* FOA43_002558: uncharacterized protein [K03140]
* FOA43_001694: uncharacterized protein [K03135]
* FOA43_002469: uncharacterized protein [K03127]
* FOA43_003410: uncharacterized protein [K14651]
* FOA43_001049: uncharacterized protein [K03136]
* FOA43_000762: uncharacterized protein [K03137]
* FOA43_002539: uncharacterized protein [K03138]
* FOA43_002083: uncharacterized protein [K03139; EC 5.6.2.-]
* FOA43_003793: uncharacterized protein [K03141]
* FOA43_000436: uncharacterized protein [K03142]
* FOA43_000421: uncharacterized protein [K03143]
* FOA43_002261: uncharacterized protein [K03144]
* SSL2 (FOA43_001817): DNA repair helicase RAD25 [K10843; EC 5.6.2.4]
* RAD3 (FOA43_001855): TFIIH/NER complex ATP-dependent 5'-3' DNA helicase subunit [K10844; EC 5.6.2.3]
* TFB5 (FOA43_003395): TFIIH complex subunit tfb5 [K10845]
* KIN28 (FOA43_000622): TFIIH complex serine/threonine-protein kinase subunit kin28 [K02202; EC 2.7.11.22, 2.7.11.23]
* FOA43_003077: uncharacterized protein [K10842]
* FOA43_002901: uncharacterized protein [K06634]
